Protein homeostasis > protein quality control > ribosome-associated chaperone activities > NAC chaperone heterodimer > subunit beta
Phyllostachys edulis, MapMan bin assignment (PLAZA 5.0)

Identifier: 19.1.2.1.2
Parent bin: Protein homeostasis > protein quality control > ribosome-associated chaperone activities > NAC chaperone heterodimer

Genes assigned to this bin (6):
- PH02Gene22417
- PH02Gene08390
- PH02Gene11622
- PH02Gene11621
- PH02Gene08886
- PH02Gene00973
